Protein lipoylation via exogenous pathway in Crucibulum laeve

Class: Protein modification. Proteins placed by automatic annotation (unreviewed entries).

Other members. Genes: BDQ12DRAFT_675776 (A0A5C3MG70)
